gdf9
Organism: Danio rerio

Receptors in cell-cell communication lists:
1. acvr1ba+bmpr2b: listed by CellChatDB; GDF signalling; secreted signaling; KEGG: mmu04350
2. acvr1bb+bmpr2b: listed by CellChatDB; GDF signalling; secreted signaling; KEGG: mmu04350
3. acvrl1: listed by ConnectomeDB2025; inferred from the human pair; PMID 14684852
4. bmpr2b: listed by ConnectomeDB2025; inferred from the human pair; PMID 12135884
5. tgfbr1b: listed by ConnectomeDB2025; inferred from the human pair; PMID 14684852